Solute transport > carrier-mediated transport > VIT family > iron cation transporter (VTL)
Vaccinium macrocarpon, MapMan bin assignment (PLAZA 5.0)

Identifier: 24.2.12.3
Parent bin: Solute transport > carrier-mediated transport > VIT family

Genes assigned to this bin (2):
- vmacro22913
- vmacro22912
